Galactose metabolism - Aspergillus fumigatus
KEGG pathway afm00052
Organism: Aspergillus fumigatus (Eukaryotes > Fungi > Ascomycetes > Eurotiomycetes)
Genes are placed on KEGG's reference pathway by orthology. The organism may not use every step.
Class: Metabolism > Carbohydrate metabolism

[Galactose degradation, Leloir pathway, galactose => alpha-D-glucose-1P (module M00632, complete in this genome)]
1. D-Galactose <=> alpha-D-Galactose (R10619, EC 5.1.3.3). Catalysed by aldose 1-epimerase: AFUA_1G17723, AFUA_3G05740, AFUA_3G13240.
2. alpha-D-Galactose => alpha-D-Galactose 1-phosphate. ATP + alpha-D-Galactose <=> ADP + alpha-D-Galactose 1-phosphate (R01092, EC 2.7.1.6). Catalysed by galactokinase: AFUA_3G10300.
3. alpha-D-Galactose 1-phosphate + UDP-glucose <=> UDP-alpha-D-galactose + D-Glucose 1-phosphate. UDP-glucose + alpha-D-Galactose 1-phosphate <=> D-Glucose 1-phosphate + UDP-alpha-D-galactose (R00955, EC 2.7.7.12). Catalysed by UDPglucose--hexose-1-phosphate uridylyltransferase: AFUA_2G11560.
4. UDP-alpha-D-galactose <=> UDP-glucose. UDP-glucose <=> UDP-alpha-D-galactose (R00291, EC 5.1.3.2). Catalysed by UDP-glucose 4-epimerase: AFUA_3G07910, AFUA_4G14090, AFUA_5G10780.

[Further reactions]
- UDP-alpha-D-galactose <=> UDP-alpha-D-galactofuranose (R00505, EC 5.4.99.9). Catalysed by UDP-galactopyranose mutase: AFUA_3G12690.
- D-Galactonate => 2-Dehydro-3-deoxy-D-galactonate. D-Galactonate <=> 2-Dehydro-3-deoxy-D-galactonate + H2O (R03033, EC 4.2.1.6). Catalysed by galactonate dehydratase: AFUA_1G05520.
- D-Tagatose 6-phosphate <=> D-Tagatose 1,6-bisphosphate. D-Tagatose 6-phosphate + ATP <=> D-Tagatose 1,6-bisphosphate + ADP (R03236, EC 2.7.1.11). Catalysed by 6-phosphofructokinase 1: AFUA_4G00960.
- D-Tagatose 6-phosphate <=> D-Tagatose 1,6-bisphosphate. CTP + D-Tagatose 6-phosphate <=> CDP + D-Tagatose 1,6-bisphosphate (R03237, EC 2.7.1.11). Catalysed by 6-phosphofructokinase 1: AFUA_4G00960.
- D-Tagatose 6-phosphate <=> D-Tagatose 1,6-bisphosphate. UTP + D-Tagatose 6-phosphate <=> UDP + D-Tagatose 1,6-bisphosphate (R03238, EC 2.7.1.11). Catalysed by 6-phosphofructokinase 1: AFUA_4G00960.
- D-Tagatose 6-phosphate <=> D-Tagatose 1,6-bisphosphate. ITP + D-Tagatose 6-phosphate <=> IDP + D-Tagatose 1,6-bisphosphate (R03239, EC 2.7.1.11). Catalysed by 6-phosphofructokinase 1: AFUA_4G00960.
- D-Galactose => D-Galactonate. D-Galactose + Oxygen + H2O <=> D-Galactonate + Hydrogen peroxide (R01098, EC 1.1.3.9). Catalysed by galactose oxidase: AFUA_7G06820.
- Lactose => alpha-D-Glucose + D-Galactose. Lactose + H2O <=> alpha-D-Glucose + D-Galactose (R01678, EC 3.2.1.23). Catalysed by beta-galactosidase: AFUA_5G14090, AFUA_5G14550.
- alpha-D-Glucose <=> alpha-D-Glucose 6-phosphate. ATP + alpha-D-Glucose <=> ADP + alpha-D-Glucose 6-phosphate (R01786, EC 2.7.1.1). Catalysed by hexokinase: AFUA_2G00450, AFUA_2G05910, AFUA_2G16330, AFUA_6G02230, AFUA_6G03980, AFUA_7G04040.
- Galactan => D-Galactose. Galactan + H2O <=> D-Galactose + Galactan (R01105, EC 3.2.1.23). Catalysed by beta-galactosidase: AFUA_5G14090, AFUA_5G14550.
- alpha-D-Galactosyl-(1->3)-1D-myo-inositol <=> D-Galactose + myo-Inositol. alpha-D-Galactosyl-(1->3)-1D-myo-inositol + H2O <=> myo-Inositol + D-Galactose (R01194, EC 3.2.1.22). Catalysed by alpha-galactosidase: AFUA_1G01200, AFUA_4G03585, AFUA_5G02130, AFUA_5G13830, AFUA_6G02560, AFUA_8G01100, AFUA_8G01130.
- Raffinose => Sucrose. Raffinose + H2O <=> D-Galactose + Sucrose (R01103, EC 3.2.1.22). Catalysed by alpha-galactosidase: AFUA_1G01200, AFUA_4G03585, AFUA_5G02130, AFUA_5G13830, AFUA_6G02560, AFUA_8G01100, AFUA_8G01130.
- Sucrose => D-Glucose + D-Fructose. Sucrose + H2O <=> D-Fructose + D-Glucose (R00801, EC 3.2.1.10, 3.2.1.20, 3.2.1.26). Catalysed by oligo-1,6-glucosidase: AFUA_2G11620, AFUA_7G06380, AFUA_8G07070; alpha-glucosidase: AFUA_1G16250, AFUA_2G11610, AFUA_3G07380, AFUA_4G10150; beta-fructofuranosidase: AFUA_2G01240, AFUA_6G05000.
- Raffinose => Melibiose. Raffinose + H2O <=> Melibiose + D-Fructose (R02410, EC 3.2.1.26). Catalysed by beta-fructofuranosidase: AFUA_2G01240, AFUA_6G05000.
- Melibiose => D-Galactose + D-Glucose. Melibiose + H2O <=> D-Galactose + D-Glucose (R01101, EC 3.2.1.22). Catalysed by alpha-galactosidase: AFUA_1G01200, AFUA_4G03585, AFUA_5G02130, AFUA_5G13830, AFUA_6G02560, AFUA_8G01100, AFUA_8G01130.
- Stachyose => D-Galactose + Raffinose. Stachyose + H2O <=> Raffinose + D-Galactose (R03634, EC 3.2.1.22). Catalysed by alpha-galactosidase: AFUA_1G01200, AFUA_4G03585, AFUA_5G02130, AFUA_5G13830, AFUA_6G02560, AFUA_8G01100, AFUA_8G01130.
- Stachyose => D-Gal alpha 1->6D-Gal alpha 1->6D-Glucose. Stachyose + H2O <=> D-Gal alpha 1->6D-Gal alpha 1->6D-Glucose + D-Fructose (R03635, EC 3.2.1.26). Catalysed by beta-fructofuranosidase: AFUA_2G01240, AFUA_6G05000.
- D-Gal alpha 1->6D-Gal alpha 1->6D-Glucose => Melibiose + D-Galactose. D-Gal alpha 1->6D-Gal alpha 1->6D-Glucose + H2O <=> D-Galactose + Melibiose (R05549, EC 3.2.1.22). Catalysed by alpha-galactosidase: AFUA_1G01200, AFUA_4G03585, AFUA_5G02130, AFUA_5G13830, AFUA_6G02560, AFUA_8G01100, AFUA_8G01130.
- D-Glucose 1-phosphate <=> UDP-glucose. UTP + D-Glucose 1-phosphate <=> Diphosphate + UDP-glucose (R00289, EC 2.7.7.9). Catalysed by UTP--glucose-1-phosphate uridylyltransferase: AFUA_7G01830.
- D-Glucose 1-phosphate <=> alpha-D-Glucose 6-phosphate (R00959, EC 5.4.2.2). Catalysed by phosphoglucomutase: AFUA_2G02120, AFUA_3G11830.
- 3-beta-D-Galactosyl-sn-glycerol <=> Glycerol + D-Galactose. 3-beta-D-Galactosyl-sn-glycerol + H2O <=> D-Galactose + Glycerol (R01104, EC 3.2.1.22). Catalysed by alpha-galactosidase: AFUA_1G01200, AFUA_4G03585, AFUA_5G02130, AFUA_5G13830, AFUA_6G02560, AFUA_8G01100, AFUA_8G01130.
- Epimelibiose <=> D-Mannose + D-Galactose. Epimelibiose + H2O <=> D-Mannose + D-Galactose (R01329, EC 3.2.1.22). Catalysed by alpha-galactosidase: AFUA_1G01200, AFUA_4G03585, AFUA_5G02130, AFUA_5G13830, AFUA_6G02560, AFUA_8G01100, AFUA_8G01130.
- Melibiitol <=> D-Sorbitol + D-Galactose. Melibiitol + H2O <=> D-Sorbitol + D-Galactose (R02926, EC 3.2.1.22). Catalysed by alpha-galactosidase: AFUA_1G01200, AFUA_4G03585, AFUA_5G02130, AFUA_5G13830, AFUA_6G02560, AFUA_8G01100, AFUA_8G01130.

[Modules complete in this genome]
- Galactose degradation, Leloir pathway, galactose => alpha-D-glucose-1P (M00632)
- UDP-Gal biosynthesis, Gal => UDP-Gal (M00554)
- UDP-Galf biosynthesis, UDP-Glc => UDP-Galf (M01004)
